Amino Acid Metabolism in Dethiosulfatarculus sandiegensis SPR
Subsystem of EMBL GEMs Dethiosulfatarculus sandiegensis SPR, a genome-scale metabolic model of Dethiosulfatarculus sandiegensis SPR. It holds 5 reactions and 9 genes.
The model file names no subsystems; reactions are grouped by the subsystem or pathway that their identifiers have in BiGG, VMH, KEGG or MetaCyc, so a group may be only a fragment of its pathway.

1. L-alanine dehydrogenase (ALAD_L), EC 1.4.1.1
   L-Alanine + H2O + NAD+ -> H+ + NADH + Ammonium + Pyruvate  (cytosol)
   Genes: WP_044348843.1 or WP_044348912.1

2. Phenylacetate-CoA ligase (hydroxyphenylacetate) (PACCOAL2), EC 6.2.1.-
   ATP + CoA + 4-Hydroxyphenylacetate -> AMP + Diphosphate + 4 Hydroxyphenylacetyl CoA C29H42N7O18P3S  (cytosol)
   Genes: WP_044346182.1 or WP_044349559.1 or WP_044350735.1 or WP_052515086.1

3. Phenylacetate-CoA ligase (indoleacetate) (PACCOAL3)
   ATP + CoA + Indole 3 acetate -> AMP + Diphosphate + S-2-(indol-3-yl)acetyl-CoA  (cytosol)
   Genes: WP_044346182.1 or WP_044349559.1 or WP_044350735.1 or WP_052515086.1

4. PUTA3, EC 1.2.1.88
   L-Glutamate 5-semialdehyde + H2O + NAD+ -> L-Glutamate + 2 H+ + NADH  (cytosol)
   Genes: WP_044350597.1

5. Ornithine transacetylase (ORNTAC), EC 2.3.1.35
   N2-Acetyl-L-ornithine + L-Glutamate <-> N-Acetyl-L-glutamate + Ornithine  (cytosol)
   Genes: WP_044346566.1 or WP_052515005.1

Genes: WP_044348843.1, WP_044348912.1, WP_044346566.1, WP_052515005.1, WP_044346182.1, WP_044349559.1, WP_044350735.1, WP_052515086.1, WP_044350597.1